AGORA2 Lachnospiraceae nov ERR1022380: Pyrimidine catabolism
Organism: Lachnospiraceae nov ERR1022380
14 reactions and 7 genes.
Reactions are grouped by the subsystem they have in other AGORA2 strains.

1. DCMP Deaminase, EC 3.5.4.12
   dCMP + H2O + H+ <=> dUMP + Ammonium  (cytoplasm)
   Genes: ERR1022380.contigs.RAST.CDS.1157
   Rhea 22927; KEGG R01663; MetaNetX MNXR97185

2. 5-Nucleotidase (dUMP), EC 3.1.3.5, 3.1.3.89
   dUMP + H2O => Deoxyuridine + phosphate  (cytoplasm)
   Genes: ERR1022380.contigs.RAST.CDS.3112
   Rhea 29358; KEGG R02102; MetaNetX MNXR102028

3. Dihydropyrimidinase (5, 6-Dihydrouracil), EC 3.5.2.2
   5,6-dihydrouracil + H2O => N-carbamoyl-beta-alaninate + H+  (cytoplasm)
   Genes: ERR1022380.contigs.RAST.CDS.3864
   Rhea 16124; KEGG R02269; MetaNetX MNXR97432

4. Dihydropyrimidinase (Dihydrothymine), EC 3.5.2.2
   5,6-dihydrothymine + H2O => 3-Ureidoisobutyrate + H+  (cytoplasm)
   Genes: ERR1022380.contigs.RAST.CDS.3864
   MetaNetX MNXR97433

5. DUTP Diphosphatase, EC 3.6.1.-, 3.6.1.23, 3.6.1.9
   dUTP + H2O => dUMP + H+ + Diphosphate  (cytoplasm)
   Genes: ERR1022380.contigs.RAST.CDS.2612
   Rhea 10251; KEGG R02100; MetaNetX MNXR97822

6. 5-Nucleotidase (dCMP), EC 3.1.3.5, 3.1.3.89
   dCMP + H2O => Deoxycytidine + phosphate  (cytoplasm)
   Genes: ERR1022380.contigs.RAST.CDS.3112
   Rhea 29366; KEGG R01664; MetaNetX MNXR102033

7. Deoxycytidine Deaminase, EC 3.5.4.5
   Deoxycytidine + H2O + H+ => Deoxyuridine + Ammonium  (cytoplasm)
   Genes: ERR1022380.contigs.RAST.CDS.241
   Rhea 13436; KEGG R02485; MetaNetX MNXR97207

8. 5-Nucleotidase (CMP), EC 3.1.3.5, 3.1.3.91
   CMP + H2O => Cytidine + phosphate  (cytoplasm)
   Genes: ERR1022380.contigs.RAST.CDS.3112
   Rhea 29370; KEGG R00511; MetaNetX MNXR102034

9. Cytidine Deaminase, EC 3.5.4.5
   Cytidine + H2O + H+ => Ammonium + Uridine  (cytoplasm)
   Genes: ERR1022380.contigs.RAST.CDS.241
   Rhea 16072; KEGG R01878; MetaNetX MNXR97039

10. Pyrimidine-Nucleoside Phosphorylase (Uracil), EC 2.4.2.2, 2.4.2.3
   phosphate + Uridine <=> alpha-D-Ribose 1-phosphate + uracil  (cytoplasm)
   Genes: ERR1022380.contigs.RAST.CDS.242
   Rhea 24391; KEGG R01876; MetaNetX MNXR103377

11. pyrimidine-nucleoside phosphorylase (cytosine), EC 2.4.2.2
   cytosine + alpha-D-Ribose 1-phosphate => Cytidine + phosphate  (cytoplasm)
   Genes: ERR1022380.contigs.RAST.CDS.242

12. 5-Nucleotidase (dTMP), EC 3.1.3.35, 3.1.3.5, 3.1.3.89
   dTMP + H2O => phosphate + Thymidine  (cytoplasm)
   Genes: ERR1022380.contigs.RAST.CDS.3112
   Rhea 11083; KEGG R01569; MetaNetX MNXR102035

13. P1,P4-Bis(5-nucleosyl)-tetraphosphate nucleotidohydrolase, EC 3.6.1.17
   H2O + P1,P4-Bis(5-uridyl) tetraphosphate; UppppU <=> 2 H+ + UMP + UTP  (cytoplasm)
   Genes: ERR1022380.contigs.RAST.CDS.3854
   MetaNetX MNXR73713

14. 5-Nucleotidase (UMP), EC 3.1.3.5
   H2O + UMP => phosphate + Uridine  (cytoplasm)
   Genes: ERR1022380.contigs.RAST.CDS.3112
   Rhea 29362; KEGG R00963; MetaNetX MNXR102032

Genes: ERR1022380.contigs.RAST.CDS.241, ERR1022380.contigs.RAST.CDS.1157, ERR1022380.contigs.RAST.CDS.3864, ERR1022380.contigs.RAST.CDS.2612, ERR1022380.contigs.RAST.CDS.3112, ERR1022380.contigs.RAST.CDS.242, ERR1022380.contigs.RAST.CDS.3854